Benzoate degradation - Sphingomonas panacisoli
KEGG pathway spai00362
Organism: Sphingomonas panacisoli (Prokaryotes > Bacteria > Alphaproteobacteria > Sphingomonas)
Derived from the reference map by orthology, which does not show that the pathway is active here.
Only part of this genome's gene assignments is listed here.
Class: Metabolism > Xenobiotics biodegradation and metabolism

## Reactions
- Cyclohexane-1-carboxylate => trans-4-Hydroxycyclohexanecarboxylate. Cyclohexane-1-carboxylate + 2 Reduced ferredoxin + Oxygen + 2 H+ <=> trans-4-Hydroxycyclohexanecarboxylate + 2 Oxidized ferredoxin + H2O (R13327, EC 1.14.15.40). Catalysed by 3-phenylpropionate/trans-cinnamate dioxygenase ferredoxin reductase component: FPZ24_10430.
- 2-Hydroxy-2,4-pentadienoate => 4-Hydroxy-2-oxopentanoate. 2-Hydroxy-2,4-pentadienoate + H2O <=> 4-Hydroxy-2-oxopentanoate (R02601, EC 4.2.1.80). Catalysed by 2-keto-4-pentenoate hydratase: FPZ24_10580.
- 3-Oxoadipyl-CoA => Succinyl-CoA + Acetyl-CoA. Succinyl-CoA + Acetyl-CoA <=> CoA + 3-Oxoadipyl-CoA (R00829, EC 2.3.1.16). Catalysed by acetyl-CoA acyltransferase: FPZ24_02855, FPZ24_05945.
- 3-Hydroxypimeloyl-CoA => 3-Oxopimeloyl-CoA. 3-Hydroxypimeloyl-CoA + NAD+ <=> 3-Oxopimeloyl-CoA + NADH + H+ (R05305, EC 1.1.1.35). Catalysed by 3-hydroxyacyl-CoA dehydrogenase: FPZ24_06500.
- 3-Oxopimeloyl-CoA => Glutaryl-CoA. 3-Oxopimeloyl-CoA + CoA <=> Glutaryl-CoA + Acetyl-CoA (R05586, EC 2.3.1.16). Catalysed by acetyl-CoA acyltransferase: FPZ24_02855, FPZ24_05945.
- Glutaryl-CoA => Crotonoyl-CoA. Glutaryl-CoA + Electron-transferring flavoprotein <=> Crotonoyl-CoA + Reduced electron-transferring flavoprotein + CO2 (R02488, EC 1.3.8.6). Catalysed by glutaryl-CoA dehydrogenase: FPZ24_11715.
- Crotonoyl-CoA => (S)-3-Hydroxybutanoyl-CoA. (S)-3-Hydroxybutanoyl-CoA <=> Crotonoyl-CoA + H2O (R03026, EC 4.2.1.17). Catalysed by enoyl-CoA hydratase: FPZ24_01765.
- (S)-3-Hydroxybutanoyl-CoA => Acetoacetyl-CoA. (S)-3-Hydroxybutanoyl-CoA + NADP+ <=> Acetoacetyl-CoA + NADPH + H+ (R01976, EC 1.1.1.157). Catalysed by 3-hydroxybutyryl-CoA dehydrogenase: FPZ24_01275.
- Acetoacetyl-CoA => Acetyl-CoA. 2 Acetyl-CoA <=> CoA + Acetoacetyl-CoA (R00238, EC 2.3.1.16, 2.3.1.9). Catalysed by acetyl-CoA C-acetyltransferase: FPZ24_01030, FPZ24_02855, FPZ24_05945, FPZ24_10020, FPZ24_12795.
